Organism: Abiotrophia defectiva ATCC 49176. Proteins placed by automatic annotation (unreviewed entries).

Sub-pathway: glycine from L-serine
Step 1 of 1: glycine hydroxymethyltransferase (EC 2.1.2.1). Genes: glyA (GCWU000182_000444, W1Q4H1)
  (6R)-5,10-methylene-5,6,7,8-tetrahydrofolate + glycine + H2O = (6S)-5,6,7,8-tetrahydrofolate + L-serine [RHEA:15481]

Pathway: glycine biosynthesis (amino-acid biosynthesis) in Abiotrophia defectiva ATCC 49176.
